Entner-Doudoroff pathway in Altererythrobacter epoxidivorans

Class: Carbohydrate metabolism. Proteins placed by automatic annotation (unreviewed entries).

Member: phosphogluconate dehydratase (EC 4.2.1.12). Genes: edd (AMC99_02035, A0A0M4LWD5)
  6-phospho-D-gluconate = 2-dehydro-3-deoxy-6-phospho-D-gluconate + H2O [RHEA:17277]
